# Lipid metabolism > lipid degradation > phospholipase activities > phospholipase A1 activities > phospholipase A1 (PC-PLA1)

Organism: Solanum tuberosum
Source: MapMan bin assignment (PLAZA 5.0)

Genes assigned to this bin (29):
LOC102580753, LOC102585794, LOC102586126, LOC102590275, LOC102590629, LOC102592513, LOC102597138, LOC102597699, LOC102598019, LOC102598344, LOC102598689, LOC102598955, LOC102599373, LOC102600648, LOC102600993, LOC102603348, LOC102603850, LOC107058387, PGSC0003DMG400010250, PGSC0003DMG400010728, PGSC0003DMG400013074, PGSC0003DMG400013078, PGSC0003DMG400013079, PGSC0003DMG400022960, PGSC0003DMG400025997,
PGSC0003DMG400026637, PGSC0003DMG400032529, PGSC0003DMG400042356, PGSC0003DMG402031759

Identifier: 5.7.2.1.1
Parent bin: Lipid metabolism > lipid degradation > phospholipase activities > phospholipase A1 activities
